Protein homeostasis > autophagy > phagophore expansion > ATG12-ATG5-ATG16 conjugation system
Ceratophyllum demersum, MapMan bin assignment (PLAZA 5.0)

Identifier: 19.3.3.3
Parent bin: Protein homeostasis > autophagy > phagophore expansion
Child terms with annotated genes: Protein homeostasis > autophagy > phagophore expansion > ATG12-ATG5-ATG16 conjugation system > ubiquitin-fold protein (ATG12) (2); Protein homeostasis > autophagy > phagophore expansion > ATG12-ATG5-ATG16 conjugation system > regulatory factor (ATG5) (1); Protein homeostasis > autophagy > phagophore expansion > ATG12-ATG5-ATG16 conjugation system > regulatory factor (ATG16) (2); Protein homeostasis > autophagy > phagophore expansion > ATG12-ATG5-ATG16 conjugation system > ATG12-conjugation E2 protein (ATG10) (1)

Protein homeostasis > autophagy > phagophore expansion > ATG12-ATG5-ATG16 conjugation system > ubiquitin-fold protein (ATG12) (2):
- CDE11G1182
- CDE05G1235

Protein homeostasis > autophagy > phagophore expansion > ATG12-ATG5-ATG16 conjugation system > regulatory factor (ATG5) (1):
CDE04G2995

Protein homeostasis > autophagy > phagophore expansion > ATG12-ATG5-ATG16 conjugation system > regulatory factor (ATG16) (2):
CDE06G2114, CDE08G0852

Protein homeostasis > autophagy > phagophore expansion > ATG12-ATG5-ATG16 conjugation system > ATG12-conjugation E2 protein (ATG10) (1):
CDE05G1497
